Organism: Brevundimonas lenta. Proteins placed by automatic annotation (unreviewed entries).

Sub-pathway: dUMP from dCTP (dUTP route)
Step 2 of 2: dUTP diphosphatase (EC 3.6.1.23). Genes: dut (GGR12_000293, A0A7W6NNG9)
  dUTP + H2O = dUMP + diphosphate + H(+) [RHEA:10248]

Pathway: dUMP biosynthesis (pyrimidine metabolism) in Brevundimonas lenta.
